# Tenofovir Disoproxil Action Pathway (SMP0125902, PW127474)

Organism: Homo sapiens
Category: Metabolite Pathway / Drug Action

## Summary
Tenofovir disoproxil is a prodrug, nucleotide analog reverse transcriptase inhibitor used to treat Hepatitis B infection and used to manage HIV-1 infection. This drug prevents viral DNA chain elongation through inhibition of enzymes necessary for host cell infection viral replication in HIV-1 and Hepatitis B infections. Tenofovir disoproxil fumarate is the fumarate salt of the prodrug tenofovir disoproxil. Tenofovir disoproxil is absorbed and converted to its active form, tenofovir, a nucleoside monophosphate (nucleotide) analog. Tenofovir is then converted to the active metabolite, tenofovir diphosphate, a chain terminator, by constitutively expressed enzymes in the cell. Tenofovir diphosphate inhibits HIV-1 reverse transcriptase and the Hepatitis B polymerase by direct binding in competition with dATP. After integration into DNA, causes viral DNA chain termination. Tenofovir diphosphate lacks the 3'-OH group which is needed to form the 5′ to 3′ phosphodiester linkage essential for DNA chain elongation, therefore, once tenofovir diphosphate gets incorporated into DNA, this causes DNA chain termination, preventing the growth of viral DNA. Less viral proteins are therefore produced, and there is a reduction in new viruses being formed.

## Proteins
Multidrug resistance-associated protein 4 (ABCC4, O15439); Solute carrier family 22 member 6 (SLC22A6, Q4U2R8); Nucleoside diphosphate kinase B (NME2, P22392); Adenylate kinase isoenzyme 1 (AK1, P00568); Nucleoside diphosphate kinase A (NME1, P15531); Adenylate kinase 2, mitochondrial (AK2, P54819)

## Genes in the diagram
CDR20291_0805

## Compounds and other labels in the diagram
Adenosine diphosphate; Adenosine triphosphate; Formaldehyde; Fumaric acid; Liver; Magnesium; Reverse Transcriptase; Tenofovir; Tenofovir Diphosphate; Tenofovir Monophosphate

## Reactions among these elements
1. Tenofovir + Adenosine triphosphate => Tenofovir Monophosphate + Adenosine diphosphate; enzyme: Adenylate kinase isoenzyme 1 (AK1), Adenylate kinase 2, mitochondrial (AK2)
2. Tenofovir Monophosphate + Adenosine triphosphate => Tenofovir Diphosphate + Adenosine diphosphate; enzyme: Nucleoside diphosphate kinase A (NME1), Nucleoside diphosphate kinase B (NME2)

## References
PMID 11562951, PMID 11813460, PMID 11777298, PMID 12462284, PMID 14725126, PMID 21994680, PMID 29126136, PMID 2509941, PMID 1851158, PMID 7916650, PMID 1988104, PMID 8392752, PMID 8843353, PMID 9504408, PMID 9434148, PMID 183954, PMID 2542324